5-phospho-alpha-D-ribose 1-diphosphate biosynthesis in Brucella microti CCM 4915

Class: Metabolic intermediate biosynthesis. Proteins placed by automatic annotation (unreviewed entries).

Sub-pathway: 5-phospho-alpha-D-ribose 1-diphosphate from D-ribose 5-phosphate (route I)
Step 1 of 1: ribose-phosphate diphosphokinase (EC 2.7.6.1). Genes: prsA (BMI_I1547, C7LDC6)
  D-ribose 5-phosphate + ATP = 5-phospho-alpha-D-ribose 1-diphosphate + AMP + H(+) [RHEA:15609]

Sub-pathway: 5-phospho-alpha-D-ribose 1-diphosphate from D-ribose 5-phosphate (route II)
Step 3 of 3: ribose 1,5-bisphosphate phosphokinase (EC 2.7.4.23). Genes: phnN (BMI_I1111, C7LC52)
  alpha-D-ribose 1,5-bisphosphate + ATP = 5-phospho-alpha-D-ribose 1-diphosphate + ADP [RHEA:20109]
